Carbapenem biosynthesis - Flaviflexus ciconiae
KEGG pathway flh00332
Organism: Flaviflexus ciconiae (Prokaryotes > Bacteria > Actinomycetota > Flaviflexus)
Derived from the reference map by orthology, which does not show that the pathway is active here.
Class: Metabolism > Biosynthesis of other secondary metabolites

[Reactions]
  L-Glutamate => L-Glutamyl 5-phosphate. ATP + L-Glutamate <=> ADP + L-Glutamyl 5-phosphate (R00239, EC 2.7.2.11). Catalysed by glutamate 5-kinase: EJ997_05010.
  L-Glutamyl 5-phosphate => L-Glutamate 5-semialdehyde. L-Glutamate 5-semialdehyde + Orthophosphate + NADP+ <=> L-Glutamyl 5-phosphate + NADPH + H+ (R03313, EC 1.2.1.41). Catalysed by glutamate-5-semialdehyde dehydrogenase: EJ997_04975.
